A KEGG organism pathway
Organism: Rhizobium johnstonii (Prokaryotes > Bacteria > Alphaproteobacteria > Rhizobium)
The steps and any description are KEGG's general ones. This genome's genes are matched to them by orthology.

## Interactions and regulation (reference wiring, genes placed by orthology)
* RL0790 [prtC] inhibits LL-37.
* rmeA/RL2667 [acrA] binds rmeB/RL2666 [acrB].
* lpxA activates KDO2-lipid A.

## Genes
* RL0790: putative calcium binding RTX Zn-metalloprotease [K01406; EC 3.4.24.40]
* RL1742: putative N-acetylmuramoyl-L-alanine amidase [K01448; EC 3.5.1.28]
* protease (RL1877): putative protease [K04771; EC 3.4.21.107]
* degP1 (RL1440): putative serine protease [K04771; EC 3.4.21.107]
* degP2 (RL1251): putative serine protease [K04771; EC 3.4.21.107]
* RL3252: putative serine protease [K04771; EC 3.4.21.107]
* RL2667: putative HlyD family protein [K03585]
* rmeA (RL3874): putative RND family transporter [K03585]
* RL2666: putative RND family multidrug efflux transporter [K18138]
* rmeB (RL3875): putative RND family transmembrane transporter [K18138]
* lpxA (RL2231): putative lipid A biosynthesis acyl-[acyl-carrier-protein]--UDP-N-acetylglucosamine O-acyltransferase [K00677; EC 2.3.1.129]
* lpiA (RL3995): putative transmembrane acid tolerance protein [K14205; EC 2.3.2.3]

This pathway is Cationic antimicrobial peptide (CAMP) resistance - Rhizobium johnstonii.
KEGG pathway rle01503
Class: Human Diseases > Drug resistance: antimicrobial

Cationic antimicrobial peptides (CAMPs) play an important role in host defense against microbial infection and are key components of the innate immune response. These are found among all classes of life ranging from prokaryotes to humans. In addition to the natural peptides, thousands of synthetic variants have been produced. CAMPs weaken the integrity of the bacterial inner and outer membranes and subsequently kill bacterial cells. On the other hand, bacteria have developed a number of mechanisms against CAMPs. These resistance mechanisms include decreased affinity to CAMPs by substitution of anionic cell surface constituents with cationic molecules; biosynthesis and crosslinking of cell envelope components; external trapping mechanisms that bind or neutralize the CAMPs by direct secretion of proteins, or the release of CAMPs binding molecules from the host cell surface; membrane efflux pumps; and production of peptidases.
